Lipid IV(A) biosynthesis in Melaminivora suipulveris

Class: Glycolipid biosynthesis. Proteins placed by automatic annotation (unreviewed entries).

Sub-pathway: lipid IV(A) from (3R)-3-hydroxytetradecanoyl-[acyl-carrier-protein] and UDP-N-acetyl-alpha-D-glucosamine
Step 1 of 6: acyl-[acyl-carrier-protein]--UDP-N-acetylglucosamine O-acyltransferase (EC 2.3.1.129). Genes: lpxA (C6568_17660, A0A2R3QGF8)
  a (3R)-hydroxyacyl-[ACP] + UDP-N-acetyl-alpha-D-glucosamine = a UDP-3-O-[(3R)-3-hydroxyacyl]-N-acetyl-alpha-D-glucosamine + holo-[ACP] [RHEA:67812]
Step 2 of 6: UDP-3-O-acyl-N-acetylglucosamine deacetylase (EC 3.5.1.108). Genes: lpxC (C6568_11825, A0A2R3QDL7)
  a UDP-3-O-[(3R)-3-hydroxyacyl]-N-acetyl-alpha-D-glucosamine + H2O = a UDP-3-O-[(3R)-3-hydroxyacyl]-alpha-D-glucosamine + acetate [RHEA:67816]
Step 4 of 6: UDP-2,3-diacylglucosamine diphosphatase (EC 3.6.1.54). Genes: lpxH (C6568_01840, A0A2R3Q929)
  UDP-2-N,3-O-bis[(3R)-3-hydroxytetradecanoyl]-alpha-D-glucosamine + H2O = 2-N,3-O-bis[(3R)-3-hydroxytetradecanoyl]-alpha-D-glucosaminyl 1-phosphate + UMP + 2 H(+) [RHEA:25213]
Step 6 of 6: tetraacyldisaccharide 4'-kinase (EC 2.7.1.130). Genes: lpxK (C6568_01655, A0A2R3Q8K7)
  a lipid A disaccharide + ATP = a lipid IVA + ADP + H(+) [RHEA:67840]
